A KEGG organism pathway
Organism: Equus caballus (horse) (Eukaryotes > Animals > Mammals > Perissodactyla)
The steps and any description are KEGG's general ones. This genome's genes are matched to them by orthology.

Interactions and regulation (reference wiring, genes placed by orthology):
  RLN activates RXFP1.
  RXFP1 binds GNAO1, GNAS/100050675 [GNAS] and GNAI1/GNAI3/GNAI2.
  GNAO1 inhibits ADCY5.
  GNAO1 binds GNB1 group (GNB1, GNB2, GNB3, GNB4, GNB5, GNG2, GNG3, GNG4, GNG5, GNG7, GNG8, GNG10, GNG11, GNG14, GNG12, GNG13, GNGT1, GNGT2).
  ADCY5 activates 3',5'-Cyclic AMP.
  3',5'-Cyclic AMP activates PRKACB/PRKACA.
  PRKACB/PRKACA activates CREB1 group (CREB1, ATF2, ATF4, CREB3L1, CREB3L4, CREB3L3, CREB3L2, CREB3, CREB5, ATF6B) and NFKBIA by phosphorylation.
  CREB1 group induces expression of VEGFA group (VEGFA, VEGFB, VEGFD, VEGFC).
  NFKBIA dissociates from NFKB1/RELA.
  NFKB1/RELA induces expression of VEGFA group, NOS2 and MMP2/MMP9.
  GNB1 group activates PIK3CD group (PIK3CD, PIK3CB, PIK3CA, PIK3R1, PIK3R3, PIK3R2).
  PIK3CD group activates Phosphatidylinositol-3,4,5-trisphosphate.
  PIK3CD group indirectly activates RAF1.
  Phosphatidylinositol-3,4,5-trisphosphate activates AKT3/AKT1/AKT2 and PRKCZ.
  PRKCZ indirectly activates ADCY5.
  AKT3/AKT1/AKT2 activates NOS3 by phosphorylation.
  NOS3 activates Nitric oxide.
  Nitric oxide indirectly induces expression of MMP1, MMP9, MMP2 and MMP13.
  Nitric oxide inhibits SMAD2.
  SMAD2 induces expression of ACTA2 and COL1A1 group (COL1A1, COL1A2, COL4A3, COL4A5, COL4A6, COL4A4, COL4A1, COL4A2, 111771931 [COL3A]).
  RAF1 activates MAP2K1/MAP2K2 by phosphorylation.
  MAP2K1/MAP2K2 activates MAPK1/MAPK3 by phosphorylation.
  MAPK1/MAPK3 indirectly induces expression of VEGFA group, MMP2/MMP9 and NOS1.
  GNAS/100050675 [GNAS] activates ADCY5.
  GNAS/100050675 [GNAS] binds GNB1 group.
  GNAI1/GNAI3/GNAI2 binds GNB1 group.
  MMP2 activates EDN1.
  EDN1 activates EDNRB.
  EDNRB binds GNAO1 and GNAI1/GNAI3/GNAI2.
  MMP9 activates EDN1.
  NOS1 activates Nitric oxide.
  NOS2 activates Nitric oxide.
  TGFB1 activates the complex of TGFBR1 + TGFBR2.
  The complex of TGFBR1 + TGFBR2 activates SMAD2.
  RLN activates RXFP2.
  RXFP2 binds GNAO1 and GNAS/100050675 [GNAS].
  GNAO1 inhibits ADCY1 group (ADCY1, ADCY2, ADCY3, ADCY4, ADCY5, ADCY6, ADCY7, ADCY8, ADCY9).
  ADCY1 group activates 3',5'-Cyclic AMP.
  GNAS/100050675 [GNAS] activates ADCY1 group.
  INSL3 activates RXFP2.
  RLN3 activates RXFP3 group (RXFP3, 100059930 [RXFP3], 111775266 [RXFP3], 111775272 [RXFP3]).
  RXFP3 group binds GNAO1, GNAI1/GNAI3/GNAI2 and ARRB1/ARRB2.
  RXFP3 group indirectly activates EGFR.
  GNB1 group activates PLCB4 group (PLCB4, PLCB1, PLCB3, PLCB2).
  PLCB4 group indirectly activates PRKCA.
  PRKCA indirectly activates NFKBIA.
  PRKCA activates MAP2K4/MAP2K7 and HRAS group (HRAS, KRAS, NRAS, 100051785 [KRAS]).
  HRAS group activates RAF1.
  MAPK1/MAPK3 activates JUN/FOS.
  MAP2K4/MAP2K7 activates MAPK12 group (MAPK12, MAPK11, MAPK14, MAPK13) and MAPK8/MAPK10/MAPK9 by phosphorylation.
  MAPK8/MAPK10/MAPK9 activates JUN/FOS by phosphorylation.
  MAPK12 group activates JUN/FOS by phosphorylation.
  PIK3CD group activates SRC.
  SRC activates SHC1 group (SHC1, SHC2, SHC3, SHC4).
  SHC1 group activates SOS1/SOS2.
  SOS1/SOS2 activates HRAS group.
  GNAI1/GNAI3/GNAI2 inhibits ADCY1 group.
  EGFR activates GRB2.
  GRB2 activates SHC1 group.
  INSL5 activates RXFP4.
  RXFP4 binds GNAO1, GNAI1/GNAI3/GNAI2 and GNA15.
  GNA15 activates PLCB4 group.
  PLCB4 group activates D-myo-Inositol 1,4,5-trisphosphate and Diacylglycerol.

Genes:
  PIK3CD (100051623): phosphatidylinositol 4,5-bisphosphate 3-kinase catalytic subunit delta isoform isoform X1 [K00922; EC 2.7.1.153]
  PIK3CB (100051753): phosphatidylinositol 4,5-bisphosphate 3-kinase catalytic subunit beta isoform [K00922; EC 2.7.1.153]
  PIK3CA (100058141): phosphatidylinositol 4,5-bisphosphate 3-kinase catalytic subunit alpha isoform isoform X1 [K00922; EC 2.7.1.153]
  MMP1 (100033896): interstitial collagenase precursor [K01388; EC 3.4.24.7]
  MMP2 (100033948): 72 kDa type IV collagenase [K01398; EC 3.4.24.24]
  MMP9 (100056599): matrix metalloproteinase-9 precursor [K01403; EC 3.4.24.35]
  NFKB1 (100067894): nuclear factor NF-kappa-B p105 subunit isoform X4 [K02580]
  PIK3R1 (100050227): phosphatidylinositol 3-kinase regulatory subunit alpha isoform X3 [K02649]
  PIK3R3 (100052122): phosphatidylinositol 3-kinase regulatory subunit gamma isoform X1 [K02649]
  PIK3R2 (100146348): phosphatidylinositol 3-kinase regulatory subunit beta [K02649]
  PRKCA (100063318): protein kinase C alpha type isoform X1 [K02677; EC 2.7.11.13]
  HRAS (100055481): GTPase HRas isoform X1 [K02833]
  SOS1 (100053889): son of sevenless homolog 1 isoform X1 [K03099]
  SOS2 (100066282): son of sevenless homolog 2 isoform X1 [K03099]
  EDNRB (100033875): endothelin receptor type B precursor [K04198]
  RXFP1 (100069240): relaxin receptor 1 isoform X1 [K04306]
  RXFP2 (100033993): relaxin receptor 2 precursor [K04307]
  PRKACB (100052828): cAMP-dependent protein kinase catalytic subunit beta isoform X1 [K04345; EC 2.7.11.11]
  PRKACA (100064302): cAMP-dependent protein kinase catalytic subunit alpha isoform X3 [K04345; EC 2.7.11.11]
  GNG14 (100063518): putative guanine nucleotide-binding protein G(I)/G(S)/G(O) subunit gamma-14 [K04347]
  GNG12 (100630574): guanine nucleotide-binding protein G(I)/G(S)/G(O) subunit gamma-12 [K04347]
  EGFR (100067755): epidermal growth factor receptor isoform X1 [K04361; EC 2.7.10.1]
  GRB2 (100051866): growth factor receptor-bound protein 2 [K04364]
  RAF1 (100051110): RAF proto-oncogene serine/threonine-protein kinase isoform X1 [K04366; EC 2.7.11.1]
  MAP2K1 (100065996): dual specificity mitogen-activated protein kinase kinase 1 isoform X2 [K04368; EC 2.7.12.2]
  MAP2K2 (100063190): dual specificity mitogen-activated protein kinase kinase 2 [K04369; EC 2.7.12.2]
  MAPK1 (100057701): mitogen-activated protein kinase 1 isoform X2 [K04371; EC 2.7.11.24]
  MAPK3 (100066173): mitogen-activated protein kinase 3 [K04371; EC 2.7.11.24]
  ATF4 (100070334): cyclic AMP-dependent transcription factor ATF-4 [K04374]
  FOS (100051632): proto-oncogene c-Fos [K04379]
  TGFBR2 (100033860): TGF-beta receptor type-2 [K04388; EC 2.7.11.30]
  MAP2K4 (100073094): dual specificity mitogen-activated protein kinase kinase 4 isoform X1 [K04430; EC 2.7.12.2]
  MAP2K7 (100147230): dual specificity mitogen-activated protein kinase kinase 7 isoform X1 [K04431; EC 2.7.12.2]
  ARRB1 (100064657): beta-arrestin-1 isoform X4 [K04439]
  ARRB2 (100072892): beta-arrestin-2 isoform X1 [K04439]
  MAPK8 (100051798): mitogen-activated protein kinase 8 isoform X1 [K04440; EC 2.7.11.24]
  MAPK10 (100052608): mitogen-activated protein kinase 10 isoform X1 [K04440; EC 2.7.11.24]
  MAPK9 (100057961): mitogen-activated protein kinase 9 isoform X1 [K04440; EC 2.7.11.24]
  MAPK12 (100056239): mitogen-activated protein kinase 12 [K04441; EC 2.7.11.24]
  MAPK11 (100056278): mitogen-activated protein kinase 11 isoform X1 [K04441; EC 2.7.11.24]
  MAPK14 (100063532): mitogen-activated protein kinase 14 isoform X1 [K04441; EC 2.7.11.24]
  MAPK13 (106782258): mitogen-activated protein kinase 13 [K04441; EC 2.7.11.24]
  JUN (100067469): transcription factor AP-1 [K04448]
  ATF2 (100053304): cyclic AMP-dependent transcription factor ATF-2 isoform X1 [K04450]
  AKT3 (100054961): RAC-gamma serine/threonine-protein kinase isoform X1 [K04456; EC 2.7.11.1]
  AKT1 (100061130): RAC-alpha serine/threonine-protein kinase isoform X1 [K04456; EC 2.7.11.1]
  AKT2 (100064671): RAC-beta serine/threonine-protein kinase [K04456; EC 2.7.11.1]
  SMAD2 (100033843): mothers against decapentaplegic homolog 2 isoform X1 [K04500]
  GNAO1 (100051282): guanine nucleotide-binding protein G(o) subunit alpha isoform X1 [K04534]
  GNB1 (100061395): guanine nucleotide-binding protein G(I)/G(S)/G(T) subunit beta-1 [K04536]
  GNB2 (100067486): guanine nucleotide-binding protein G(I)/G(S)/G(T) subunit beta-2 [K04537]
  GNB4 (100058274): guanine nucleotide-binding protein subunit beta-4 [K04538]
  GNB5 (100146498): guanine nucleotide-binding protein subunit beta-5 [K04539]
  GNG3 (100063795): guanine nucleotide-binding protein G(I)/G(S)/G(O) subunit gamma-3 [K04540]
  GNG4 (100058605): guanine nucleotide-binding protein G(I)/G(S)/G(O) subunit gamma-4 [K04541]
  GNG5 (100064813): guanine nucleotide-binding protein G(I)/G(S)/G(O) subunit gamma-5 [K04542]
  GNG7 (100059736): guanine nucleotide-binding protein G(I)/G(S)/G(O) subunit gamma-7 [K04543]
  GNG8 (106782014): guanine nucleotide-binding protein G(I)/G(S)/G(O) subunit gamma-8 [K04544]
  GNG10 (100630493): guanine nucleotide-binding protein G(I)/G(S)/G(O) subunit gamma-10 [K04545]
  GNG11 (100051499): guanine nucleotide-binding protein G(I)/G(S)/G(O) subunit gamma-11 [K04546]
  GNG13 (100065327): guanine nucleotide-binding protein G(I)/G(S)/G(O) subunit gamma-13 [K04547]
  GNGT1 (100051430): guanine nucleotide-binding protein G(T) subunit gamma-T1 [K04548]
  GNGT2 (100069660): guanine nucleotide-binding protein G(I)/G(S)/G(O) subunit gamma-T2 isoform X2 [K04549]
  GNAI1 (100055673): guanine nucleotide-binding protein G(i) subunit alpha-1 [K04630]
  GNAI3 (100058238): guanine nucleotide-binding protein G(k) subunit alpha [K04630]
  GNAI2 (100062085): guanine nucleotide-binding protein G(i) subunit alpha-2 [K04630]
  100050675: neuroendocrine secretory protein 55 [K04632]
  GNAS (100056464): guanine nucleotide-binding protein G(s) subunit alpha isoform X1 [K04632]
  GNA15 (100068567): guanine nucleotide-binding protein subunit alpha-15 [K04637]
  TGFBR1 (100034117): TGF-beta receptor type-1 isoform X1 [K04674; EC 2.7.11.30]
  NFKBIA (100058000): NF-kappa-B inhibitor alpha [K04734]
  RELA (100057483): transcription factor p65 [K04735]
  VEGFA (100033839): vascular endothelial growth factor A precursor [K05448]
  VEGFD (100050877): vascular endothelial growth factor D isoform X1 [K05449]
  VEGFC (100060890): vascular endothelial growth factor C isoform X1 [K05449]
  SRC (100069870): proto-oncogene tyrosine-protein kinase Src isoform X1 [K05704; EC 2.7.10.2]
  PLCB4 (100051485): 1-phosphatidylinositol 4,5-bisphosphate phosphodiesterase beta-4 isoform X1 [K05858; EC 3.1.4.11]
  PLCB1 (100051558): 1-phosphatidylinositol 4,5-bisphosphate phosphodiesterase beta-1 isoform X1 [K05858; EC 3.1.4.11]
  PLCB3 (100055407): 1-phosphatidylinositol 4,5-bisphosphate phosphodiesterase beta-3 [K05858; EC 3.1.4.11]
  PLCB2 (100057315): 1-phosphatidylinositol 4,5-bisphosphate phosphodiesterase beta-2 isoform X1 [K05858; EC 3.1.4.11]
  CREB1 (100066388): cyclic AMP-responsive element-binding protein 1 [K05870]
  COL1A1 (100033877): collagen alpha-1(I) chain [K06236]
  COL1A2 (100051715): collagen alpha-2(I) chain [K06236]
  COL4A3 (100037402): collagen alpha-3(IV) chain [K06237]
  COL4A5 (100054545): collagen alpha-5(IV) chain isoform X5 [K06237]
  COL4A6 (100060112): collagen alpha-6(IV) chain isoform X1 [K06237]
  COL4A4 (100062160): collagen alpha-4(IV) chain isoform X1 [K06237]
  COL4A1 (100066148): collagen alpha-1(IV) chain [K06237]
  COL4A2 (100066264): collagen alpha-2(IV) chain [K06237]
  SHC1 (100063053): SHC-transforming protein 1 isoform X2 [K06279]
  GNB3 (100052560): guanine nucleotide-binding protein G(I)/G(S)/G(T) subunit beta-3 isoform X2 [K07825]
  GNG2 (100630067): guanine nucleotide-binding protein G(I)/G(S)/G(O) subunit gamma-2 [K07826]
  100051785: LOW QUALITY PROTEIN: GTPase KRas-like [K07827]
  KRAS (100064473): GTPase KRas isoform X1 [K07827]
  NRAS (100059469): GTPase NRas [K07828]
  MMP13 (100009711): collagenase 3 precursor [K07994; EC 3.4.24.-]
  ADCY1 (100065563): adenylate cyclase type 1 [K08041; EC 4.6.1.1]
  ADCY2 (100071337): adenylate cyclase type 2 isoform X1 [K08042; EC 4.6.1.1]
  ADCY3 (100055961): adenylate cyclase type 3 [K08043; EC 4.6.1.1]
  ADCY4 (100054305): adenylate cyclase type 4 isoform X1 [K08044; EC 4.6.1.1]
  ADCY5 (100070498): adenylate cyclase type 5 [K08045; EC 4.6.1.1]
  ADCY6 (100051295): adenylate cyclase type 6 isoform X2 [K08046; EC 4.6.1.1]
  ADCY7 (100058891): adenylate cyclase type 7 isoform X1 [K08047; EC 4.6.1.1]
  ADCY8 (100057796): adenylate cyclase type 8 isoform X1 [K08048; EC 4.6.1.1]
  ADCY9 (100066046): adenylate cyclase type 9 [K08049; EC 4.6.1.1]
  100059930: relaxin-3 receptor 1-like [K08397]
  RXFP3 (100068265): relaxin-3 receptor 1 [K08397]
  111775266: relaxin-3 receptor 1-like [K08397]
  111775272: relaxin-3 receptor 1-like [K08397]
  RXFP4 (100063783): relaxin-3 receptor 2 [K08398]
  CREB5 (100054803): cyclic AMP-responsive element-binding protein 5 isoform X1 [K09047]
  CREB3L1 (100057002): cyclic AMP-responsive element-binding protein 3-like protein 1 isoform X1 [K09048]
  CREB3L4 (100062307): cyclic AMP-responsive element-binding protein 3-like protein 4 isoform X1 [K09048]
  CREB3L3 (100063153): cyclic AMP-responsive element-binding protein 3-like protein 3 [K09048]
  CREB3L2 (100064828): cyclic AMP-responsive element-binding protein 3-like protein 2 [K09048]
  CREB3 (100067794): LOW QUALITY PROTEIN: cyclic AMP-responsive element-binding protein 3 [K09048]
  ATF6B (100059348): cyclic AMP-dependent transcription factor ATF-6 beta isoform X1 [K09049]
  ACTA2 (100062175): actin, aortic smooth muscle [K12313]
  NOS1 (100051079): nitric oxide synthase, brain isoform X1 [K13240; EC 1.14.13.39]
  NOS2 (791246): nitric oxide synthase, inducible [K13241; EC 1.14.13.39]
  NOS3 (100063339): nitric oxide synthase, endothelial [K13242; EC 1.14.13.39]
  TGFB1 (100033900): transforming growth factor beta-1 precursor [K13375]
  EDN1 (100034060): endothelin-1 precursor [K16366]
  VEGFB (100055238): vascular endothelial growth factor B isoform X1 [K16858]
  SHC2 (100146209): SHC-transforming protein 2 [K17447]
  SHC3 (100061926): SHC-transforming protein 3 [K17448]
  SHC4 (100055699): SHC-transforming protein 4 [K17449]
  PRKCZ (100064240): protein kinase C zeta type isoform X3 [K18952; EC 2.7.11.13]
  111771931: collagen alpha-1(I) chain-like [K19720]
  RLN (100033823): prorelaxin precursor [K21998]
  INSL3 (100146149): insulin-like 3 [K21999]
  RLN3 (100630151): relaxin-3 [K22000]
  INSL5 (100053910): insulin-like peptide INSL5 [K22001]

This pathway is Relaxin signaling pathway - Equus caballus (horse).
KEGG pathway ecb04926
Class: Organismal Systems > Endocrine system

Human relaxin-2 ("relaxin"), originally identified as a peptidic hormone of pregnancy, is now known to exert a range of pleiotropic effects including vasodilatory, anti-fibrotic and angiogenic effects in both males and females. It belongs to the so-called relaxin peptide family which includes the insulin-like peptides INSL3 and INSL5, and relaxin-3 (H3) as well as relaxin. INSL3 has clearly defined specialist roles in male and female reproduction, relaxin-3 is primarily a neuropeptide involved in stress and metabolic control, and INSL5 is widely distributed particularly in the gastrointestinal tract. These members of relaxin peptide family exert such effects binding to different kinds of receptors, classified as relaxin family peptide (RXFP) receptors: RXFP1, RXFP2, RXFP3, and RXFP4. These G protein-coupled receptors predominantly bind relaxin, INSL3, relaxin-3, and INSL-5, respectively. RXFP1 activates a wide spectrum of signaling pathways to generate second messengers that include cAMP and nitric oxide, whereas RXFP2 activates a subset of these pathways. Both RXFP3 and RXFP4 inhibit cAMP production, and RXFP3 activate MAP kinases.
